L-homocysteine biosynthesis in Fusarium circinatum

Class: Amino-acid biosynthesis. Proteins placed by automatic annotation (unreviewed entries).

Sub-pathway: L-homocysteine from S-adenosyl-L-homocysteine
Step 1 of 1: adenosylhomocysteinase (EC 3.13.2.1). Genes: FCIRC_3685 (A0A8H5UEW6)
  S-adenosyl-L-homocysteine + H2O = L-homocysteine + adenosine [RHEA:21708]
